Pathway: Alanine, aspartate and glutamate metabolism - Thermothielavioides terrestris
KEGG pathway ttt00250
Organism: Thermothielavioides terrestris (Eukaryotes > Fungi > Ascomycetes > Sordariomycetes)
Projected from a reference pathway through KEGG orthologs, so not all of it need apply to this organism.
Class: Metabolism > Amino acid metabolism

GABA (gamma-Aminobutyrate) shunt (module M00027, complete in this genome):
(1) L-Glutamate => 4-Aminobutanoate. L-Glutamate <=> 4-Aminobutanoate + CO2 (R00261, EC 4.1.1.15). Catalysed by glutamate decarboxylase: THITE_2117395, THITE_2124608.
(2) 4-Aminobutanoate <=> Succinate semialdehyde. 4-Aminobutanoate + 2-Oxoglutarate <=> Succinate semialdehyde + L-Glutamate (R01648, EC 2.6.1.19). Catalysed by 4-aminobutyrate aminotransferase / (S)-3-amino-2-methylpropionate transaminase: THITE_2118631.
(3) Succinate semialdehyde => Succinate. Succinate semialdehyde + NAD+ + H2O <=> Succinate + NADH + H+ (R00713, EC 1.2.1.16). Catalysed by succinate-semialdehyde dehydrogenase / glutarate-semialdehyde dehydrogenase: THITE_2120827. Alternatively: Succinate semialdehyde + NADP+ + H2O <=> Succinate + NADPH + H+ (R00714, EC 1.2.1.16, 1.2.1.79). Catalysed by succinate-semialdehyde dehydrogenase / glutarate-semialdehyde dehydrogenase: THITE_2120827.

Further reactions:
L-Glutamate <=> Ammonia + 2-Oxoglutarate. L-Glutamate + NAD+ + H2O <=> 2-Oxoglutarate + Ammonia + NADH + H+ (R00243, EC 1.4.1.2). Catalysed by glutamate dehydrogenase: THITE_2119193.
L-Glutamine + 2-Oxoglutarate => L-Glutamate. 2 L-Glutamate + NAD+ <=> L-Glutamine + 2-Oxoglutarate + NADH + H+ (R00093, EC 1.4.1.14). Catalysed by glutamate synthase (NADH): THITE_2124366.
L-Glutamate <=> Ammonia + 2-Oxoglutarate. L-Glutamate + NADP+ + H2O <=> 2-Oxoglutarate + Ammonia + NADPH + H+ (R00248, EC 1.4.1.4). Catalysed by glutamate dehydrogenase (NADP+): THITE_2107687.
L-Glutamate => L-Glutamine. ATP + L-Glutamate + Ammonia <=> ADP + Orthophosphate + L-Glutamine (R00253, EC 6.3.1.2). Catalysed by glutamine synthetase: THITE_2111259, THITE_2170008, THITE_66942.
L-Glutamine => Ammonia + L-Glutamate. L-Glutamine + H2O <=> L-Glutamate + Ammonia (R00256, EC 6.3.5.5). Catalysed by carbamoyl-phosphate synthase large subunit: THITE_2112231; carbamoyl-phosphate synthase small subunit: THITE_2170362; carbamoyl-phosphate synthase / aspartate carbamoyltransferase: THITE_2115457.
L-Glutamine => Carbamoyl phosphate. 2 ATP + L-Glutamine + HCO3- + H2O <=> 2 ADP + Orthophosphate + L-Glutamate + Carbamoyl phosphate (R00575, EC 6.3.5.5). Catalysed by carbamoyl-phosphate synthase large subunit: THITE_2112231; carbamoyl-phosphate synthase small subunit: THITE_2170362; carbamoyl-phosphate synthase / aspartate carbamoyltransferase: THITE_2115457.
2-Oxoglutaramate => 2-Oxoglutarate. 2-Oxoglutaramate + H2O <=> 2-Oxoglutarate + Ammonia (R00269, EC 3.5.1.3). Catalysed by omega-amidase: THITE_2149109.
L-Glutamine => D-Glucosamine 6-phosphate. L-Glutamine + D-Fructose 6-phosphate <=> L-Glutamate + D-Glucosamine 6-phosphate (R00768, EC 2.6.1.16). Catalysed by glutamine---fructose-6-phosphate transaminase (isomerizing): THITE_68146.
L-Glutamine => 5-Phosphoribosylamine. 5-Phosphoribosylamine + Diphosphate + L-Glutamate <=> L-Glutamine + 5-Phospho-alpha-D-ribose 1-diphosphate + H2O (R01072, EC 2.4.2.14). Catalysed by amidophosphoribosyltransferase: THITE_2108763.
(S)-1-Pyrroline-5-carboxylate <=> L-Glutamate. (S)-1-Pyrroline-5-carboxylate + NAD+ + 2 H2O <=> L-Glutamate + NADH + H+ (R00707, EC 1.2.1.88). Catalysed by 1-pyrroline-5-carboxylate dehydrogenase: THITE_2170138.
(S)-1-Pyrroline-5-carboxylate <=> L-Glutamate. (S)-1-Pyrroline-5-carboxylate + NADP+ + 2 H2O <=> L-Glutamate + NADPH + H+ (R00708, EC 1.2.1.88). Catalysed by 1-pyrroline-5-carboxylate dehydrogenase: THITE_2170138.
L-Alanine <=> Pyruvate. L-Alanine + 2-Oxoglutarate <=> Pyruvate + L-Glutamate (R00258, EC 2.6.1.2). Catalysed by alanine transaminase: THITE_2109783.
L-Alanine => Pyruvate. L-Alanine + Glyoxylate <=> Pyruvate + Glycine (R00369, EC 2.6.1.44). Catalysed by alanine-glyoxylate transaminase / serine-glyoxylate transaminase / serine-pyruvate transaminase: THITE_2123604.
2-Oxosuccinamate => Oxaloacetate. 2-Oxosuccinamate + H2O <=> Oxaloacetate + Ammonia (R00348, EC 3.5.1.3). Catalysed by omega-amidase: THITE_2149109.
L-Aspartate <=> Oxaloacetate. L-Aspartate + 2-Oxoglutarate <=> Oxaloacetate + L-Glutamate (R00355, EC 2.6.1.1). Catalysed by aspartate aminotransferase, cytoplasmic: THITE_2116099; aspartate aminotransferase, mitochondrial: THITE_2097947.
L-Asparagine => L-Aspartate. L-Asparagine + H2O <=> L-Aspartate + Ammonia (R00485, EC 3.5.1.1). Catalysed by L-asparaginase: THITE_2109557.
L-Aspartate <=> L-Asparagine. ATP + L-Aspartate + L-Glutamine + H2O <=> AMP + Diphosphate + L-Asparagine + L-Glutamate (R00578, EC 6.3.5.4). Catalysed by asparagine synthase (glutamine-hydrolysing): THITE_2108948, THITE_2112611.
L-Aspartate => N6-(1,2-Dicarboxyethyl)-AMP. GTP + IMP + L-Aspartate <=> GDP + Orthophosphate + N6-(1,2-Dicarboxyethyl)-AMP (R01135, EC 6.3.4.4). Catalysed by adenylosuccinate synthase: THITE_134373.
N6-(1,2-Dicarboxyethyl)-AMP => Fumarate. N6-(1,2-Dicarboxyethyl)-AMP <=> Fumarate + AMP (R01083, EC 4.3.2.2). Catalysed by adenylosuccinate lyase: THITE_2119548.
L-Aspartate => N-Carbamoyl-L-aspartate. Carbamoyl phosphate + L-Aspartate <=> Orthophosphate + N-Carbamoyl-L-aspartate (R01397, EC 2.1.3.2). Catalysed by carbamoyl-phosphate synthase / aspartate carbamoyltransferase: THITE_2115457.
L-Aspartate => N-(L-Arginino)succinate. ATP + L-Citrulline + L-Aspartate <=> AMP + Diphosphate + N-(L-Arginino)succinate (R01954, EC 6.3.4.5). Catalysed by argininosuccinate synthase: THITE_2124533.
N-(L-Arginino)succinate => Fumarate. N-(L-Arginino)succinate <=> Fumarate + L-Arginine (R01086, EC 4.3.2.1). Catalysed by argininosuccinate lyase: THITE_2111107.

Compounds on the reference map, across all species:
Ammonia; Pyruvate; L-Glutamate; 2-Oxoglutarate; Oxaloacetate; L-Alanine; Succinate; L-Aspartate; L-Glutamine; Fumarate; L-Asparagine; Citrate; Carbamoyl phosphate; Succinate semialdehyde; 4-Aminobutanoate; D-Glucosamine 6-phosphate; D-Aspartate; N-Carbamoyl-L-aspartate; 2-Oxoglutaramate; N-Acetyl-L-aspartate; 2-Oxosuccinamate; 5-Phosphoribosylamine; N-(L-Arginino)succinate; N6-(1,2-Dicarboxyethyl)-AMP; (S)-1-Pyrroline-5-carboxylate; N-Acetylaspartylglutamate; beta-Citryl-L-glutamate; N-Acetylaspartylglutamylglutamate

Modules complete in this genome:
GABA (gamma-Aminobutyrate) shunt (M00027)

Related pathways:
Glycolysis / Gluconeogenesis; Citrate cycle (TCA cycle); Arginine biosynthesis; Purine metabolism; Pyrimidine metabolism; Glycine, serine and threonine metabolism; Monobactam biosynthesis; Lysine biosynthesis; Arginine and proline metabolism; Histidine metabolism; beta-Alanine metabolism; Cyanoamino acid metabolism; D-Amino acid metabolism; Glutathione metabolism; Amino sugar and nucleotide sugar metabolism; Pyruvate metabolism; Glyoxylate and dicarboxylate metabolism; Butanoate metabolism; C5-Branched dibasic acid metabolism; Nicotinate and nicotinamide metabolism; Pantothenate and CoA biosynthesis; Porphyrin metabolism; Nitrogen metabolism
